EMBL GEMs uncultured Termite group 1 bacterium phylotype Rs D17: Methylglyoxal Metabolism
Organism: uncultured Termite group 1 bacterium phylotype Rs D17
3 reactions and 1 gene.
The model file names no subsystems; reactions are grouped by the subsystem or pathway that their identifiers have in BiGG, VMH, KEGG or MetaCyc, so a group may be only a fragment of its pathway.

1. Hydroxyacylglutathione hydrolase (GLYOX), EC 3.1.2.6
   H2O + (R)-S-Lactoylglutathione -> Reduced glutathione + H+ + D-Lactate  (cytosol)
   Genes: WP_015423666.1

2. Methylglyoxal synthase (MGSA), EC 4.2.3.3
   Dihydroxyacetone phosphate -> Methylglyoxal + Phosphate  (cytosol)
   Genes: none (spontaneous)

3. L-Lactaldehyde:NADP+ 1-oxidoreductase (LALDO3), EC 1.2.1.49
   H+ + Methylglyoxal + Nicotinamide adenine dinucleotide phosphate - reduced -> L-Lactaldehyde + Nicotinamide adenine dinucleotide phosphate  (cytosol)